Chromatin organisation > post-translational histone modification > histone acetylation > NuA4 histone acetyltransferase complex > module shared with NuA4/SWR1 complexes > component YAF9
Elaeis guineensis, MapMan bin assignment (PLAZA 5.0)

Identifier: 12.3.1.1.5.2
Parent bin: Chromatin organisation > post-translational histone modification > histone acetylation > NuA4 histone acetyltransferase complex > module shared with NuA4/SWR1 complexes

Genes assigned to this bin (1):
- p5.00_sc00169_p0011
